MapMan bin: External stimuli response > pathogen > effector-triggered immunity (ETI) network > regulatory protein (NDR1)
Species: Beta vulgaris
Database: MapMan bin assignment (PLAZA 5.0)
Identifier: 26.9.2.3
Parent bin: External stimuli response > pathogen > effector-triggered immunity (ETI) network

Genes assigned to this bin (2):
- EL10Ac4g07955
- EL10Ac4g07956
